Organism: Mus musculus (translated from human by orthology)
Evidence: text mining, prediction, high-throughput screens or automatic expansion of pathway diagrams; not curated as such by hand

Text-mined or predicted regulation:
- Transcription factors without a cited paper, each regulates transcription of [this gene product]: Ctcf, Egr1, Esr1, Hnf4a [PAZAR, DoRothEA confidence D]; Irf9, Mbd3, Smad5, Tead2, Znf592 [ReMap, DoRothEA confidence D]; Mbd2 [HOCOMOCO, ReMap, DoRothEA confidence C]; Tfap2c [HOCOMOCO, PAZAR, DoRothEA confidence C]

Target: Oplah
Identifier: Q8K010
Protein name: 5-oxoprolinase